Hydrolases: acting on carbon-nitrogen bonds, other than peptide bonds (EC 3.5) in the metabolic network bigg_e_coli_core of Escherichia coli (strain K12)

- Glutaminase (GLUN): L-glutamine + H2O => NH4(+) + L-glutamate [cytoplasm]. Genes: glsA or glsB or pabB. EC 3.5.1.2, 2.6.1.85
